Klebsiella pneumoniae AR_0153
=============================

Carbohydrate-active enzymes of this genome, by CAZy family (locus or protein name [GenBank protein]).
Taxonomy ID: 573
Lineage: cellular organisms; Bacteria; Pseudomonadati; Pseudomonadota; Gammaproteobacteria; Enterobacterales; Enterobacteriaceae; Klebsiella; complex; Klebsiella pneumoniae
Glycoside Hydrolases (GH) in 68 proteins; GlycosylTransferases (GT) in 46 proteins; Polysaccharide Lyases (PL) in 1 proteins; Carbohydrate Esterases (CE) in 5 proteins; Carbohydrate-Binding Modules (CBM) in 13 proteins

GH1 (8): AM400_09915 [AWC01748.1]; AM400_03110 [AWC00492.1]; AM400_08630 [AWC01513.1]; AM400_11570 [AWC02051.1]; AM400_11480 [AWC02034.1]; AM400_12955 [AWC02314.1]; AM400_12515 [AWC02231.1]; AM400_25445 [AWC04564.1]
GH2 (2): AM400_06280 [AWC01087.1]; AM400_05055 (LacZ) [AWC00861.1]
GH3 (2): AM400_08590 [AWC01505.1]; AM400_26870 [AWC04824.1]
GH4 (7): AM400_06750 [AWC01177.1]; AM400_06345 [AWC01099.1]; AM400_04620 [AWC00779.1]; AM400_16920 [AWC03047.1]; AM400_19160 [AWC03438.1]; AM400_16550 [AWC02978.1]; AM400_19880 [AWC05392.1]
GH5+CBM35 (1): AM400_11575 [AWC02052.1]
GH8 (2): AM400_15830 [AWC02850.1]; AM400_15870 [AWC02857.1]
GH13 (4): AM400_03775 [AWC00617.1]; AM400_07555 [AWC01325.1]; AM400_16135 [AWC02902.1]; AM400_19890 (TreC) [AWC03573.1]
GH18 (1): AM400_06925 [AWC01210.1]
GH19 (1): AM400_10580 [AWC01873.1]
GH23 (5): AM400_10345 [AWC01828.1]; AM400_13230 [AWC02368.1]; AM400_18840 [AWC03380.1]; AM400_27715 [AWC04976.1]; AM400_20910 [AWC05402.1]
GH23+CBM50+CBM50 (1): AM400_22110 [AWC03962.1]
GH24 (1): AM400_07185 [AWC01259.1]
GH31 (2): AM400_16560 [AWC02980.1]; AM400_25475 [AWC04569.1]
GH32 (2): AM400_12575 [AWC05336.1]; AM400_23615 [AWC04240.1]
GH36 (1): AM400_17565 [AWC03162.1]
GH37 (2): AM400_15760 (TreF) [AWC02838.1]; AM400_27725 (TreA) [AWC04978.1]
GH42 (2): AM400_19700 [AWC03536.1]; AM400_23195 [AWC04162.1]
GH43 (1): AM400_21520 [AWC03860.1]
GH43+CBM91 (2): AM400_13380 [AWC02393.1]; AM400_20215 [AWC03625.1]
GH53 (1): AM400_23190 [AWC04161.1]
GH77 (1): AM400_15265 [AWC02742.1]
GH78 (2): AM400_03845 [AWC00631.1]; AM400_03500 [AWC00566.1]
GH102 (1): AM400_12075 [AWC02147.1]
GH103 (1): AM400_11395 [AWC02017.1]
GH105 (1): AM400_07390 [AWC01295.1]
GH186 (2): AM400_26650 (MdoG) [AWC04783.1]; AM400_03200 (MdoD) [AWC00510.1]
GHnc (7): AM400_00925 [AWC00107.1]; AM400_07810 [AWC01368.1]; AM400_01890 [AWC00285.1]; AM400_16125 [AWC02901.1]; AM400_06135 (fragment) [AWC01061.1]; AM400_06130 (fragment) [AWC01060.1]; AM400_26825 [AWC04815.1]
GT2 (10): AM400_08185 [AWC01435.1]; AM400_08165 [AWC01432.1]; AM400_06250 [AWC01081.1]; AM400_16325 [AWC02937.1]; AM400_15840 (BcsA) [AWC02851.1]; AM400_16335 [AWC02939.1]; AM400_15575 [AWC02804.1]; AM400_19210 (PgaC) [AWC03447.1]; AM400_16260 [AWC02926.1]; AM400_26655 [AWC04784.1]
GT4 (6): AM400_08170 (fragment) [AWC01433.1]; AM400_08275 [AWC01452.1]; AM400_08270 [AWC01451.1]; AM400_16315 [AWC02935.1]; AM400_16320 [AWC02936.1]; AM400_26245 [AWC04710.1]
GT4+GT2 (1): AM400_20195 [AWC03622.1]
GT5 (1): AM400_15310 [AWC02751.1]
GT9 (5): AM400_16280 [AWC02930.1]; AM400_16285 [AWC02931.1]; AM400_16310 (RfaQ) [AWC02934.1]; AM400_16300 (fragment) [AWC05362.1]; AM400_27265 [AWC04897.1]
GT19 (1): AM400_21950 [AWC03942.1]
GT20 (1): AM400_07405 [AWC01298.1]
GT26 (1): AM400_18055 [AWC03249.1]
GT28 (1): AM400_21420 (MurG) [AWC03840.1]
GT30 (1): AM400_16330 [AWC02938.1]
GT35 (3): AM400_15305 [AWC02750.1]; AM400_15270 [AWC02743.1]; AM400_26300 [AWC04719.1]
GT51 (4): AM400_10170 [AWC01794.1]; AM400_14350 [AWC02577.1]; AM400_15170 [AWC02724.1]; AM400_21790 (MrcB) [AWC03911.1]
GT56 (1): AM400_18045 [AWC03247.1]
GT73 (1): AM400_16290 [AWC02932.1]
GT83 (1): AM400_15560 [AWC02801.1]
GT111+GT8 (1): AM400_08195 [AWC01437.1]
GT119 (2): AM400_21415 [AWC03839.1]; AM400_24460 [AWC04394.1]
GT120 (1): AM400_18050 [AWC03248.1]
GT121 (1): AM400_16295 [AWC05361.1]
GTnc (1): AM400_08265 [AWC01450.1]
PL22 (1): AM400_12600 [AWC02247.1]
CE4 (1): AM400_04055 (PuuE) [AWC00672.1]
CE4+GH153 (1): AM400_19215 [AWC05387.1]
CE8 (1): AM400_25110 [AWC04499.1]
CE9 (1): AM400_24630 [AWC04419.1]
CE11 (1): AM400_21450 (LpxC) [AWC03846.1]
CBM34+GH13 (1): AM400_22745 [AWC04075.1]
CBM41+CBM48+GH13 (1): AM400_21770 [AWC03908.1]
CBM48+GH13 (2): AM400_15325 [AWC02754.1]; AM400_15320 [AWC02753.1]
CBM50 (4): AM400_04380 [AWC00734.1]; AM400_11760 [AWC02086.1]; AM400_12865 [AWC02296.1]; AM400_27345 [AWC04913.1]